# alpha-Linolenic acid metabolism - Methylobacterium mesophilicum
KEGG pathway mmes00592
Organism: Methylobacterium mesophilicum (Prokaryotes > Bacteria > Alphaproteobacteria > Methylobacterium)
Projected from a reference pathway through KEGG orthologs, so not all of it need apply to this organism.
Class: Metabolism > Lipid metabolism

## Reactions
* 3-Oxo-OPC8-CoA => OPC6-CoA. OPC6-CoA + Acetyl-CoA <=> CoA + 3-Oxo-OPC8-CoA (R07891, EC 2.3.1.16). Catalysed by acetyl-CoA acyltransferase: MMSR116_18990, MMSR116_25010.
* 3-Oxo-OPC6-CoA => OPC4-CoA. OPC4-CoA + Acetyl-CoA <=> CoA + 3-Oxo-OPC6-CoA (R07895, EC 2.3.1.16). Catalysed by acetyl-CoA acyltransferase: MMSR116_18990, MMSR116_25010.
* 3-Oxo-OPC4-CoA => (+)-7-Isojasmonic acid CoA. (+)-7-Isojasmonic acid CoA + Acetyl-CoA <=> CoA + 3-Oxo-OPC4-CoA (R07899, EC 2.3.1.16). Catalysed by acetyl-CoA acyltransferase: MMSR116_18990, MMSR116_25010.

## Compounds on the reference map, across all species
Phosphatidylcholine; (9S,13S,15Z)-12-Oxophyto-10,15-dienoate; (9Z,15Z)-(13S)-12,13-Epoxyoctadeca-9,11,15-trienoic acid; (9S,13S,15Z)-12-Oxo-10,11-dihydrophyto-15-enoate; 13(S)-HPOT; (9Z,12Z,15Z)-Octadecatrienoic acid; (-)-Jasmonic acid; 3-Hexenol; Methyl jasmonate; Stearidonic acid; Traumatic acid; Traumatin; 3-Hexenal; 12-Oxo-9(Z)-dodecenoic acid; 13(S)-HOT; (+)-7-Isojasmonic acid; (+)-7-Isomethyljasmonate; Etherolenic acid; Colnelenic acid; 9(S)-HPOT; 9-Oxononanoic acid; 3,6-Nonadienal; 9,10-EOT; 10-OPDA; 9(S)-HOT; OPC8-CoA; trans-2-Enoyl-OPC8-CoA; 3-Oxo-OPC8-CoA; OPC6-CoA; trans-2-Enoyl-OPC6-CoA; 3-Oxo-OPC6-CoA; OPC4-CoA; trans-2-Enoyl-OPC4-CoA; 3-Oxo-OPC4-CoA; (+)-7-Isojasmonic acid CoA; 2(R)-HPOT; 2(R)-HOT; Heptadecatrienal; Norlinolenic acid; Volicitin; 17-Hydroxylinolenic acid; (3Z)-Hex-3-en-1-yl acetate; 9-Hydroxy-12-oxo-10(E),15(Z)-octadecadienoic acid; 9-Hydroxy-12-oxo-15(Z)-octadecenoic acid
